Organism: Tripterygium wilfordii
Source: MapMan bin assignment (PLAZA 5.0)

Genes assigned to this bin (5):
TWI12G1143 TWI79G1751 TWI31G0114 TWI56G1260 TWI63G1122

MapMan bin: Nutrient uptake > metal homeostasis > iron > long-distance iron transport > metal chelator nicotianamine transporter (TCR)
Identifier: 25.4.2.5.3
Parent bin: Nutrient uptake > metal homeostasis > iron > long-distance iron transport
